# Redox homeostasis > glutathione-based redox regulation > glutathione S-transferase activities > class TCHQD glutathione S-transferase

Organism: Pisum sativum
Source: MapMan bin assignment (PLAZA 5.0)

Genes assigned to this bin (1):
- Psat5g084560

Identifier: 10.3.3.6
Parent bin: Redox homeostasis > glutathione-based redox regulation > glutathione S-transferase activities
